A KEGG organism pathway
Organism: Harpegnathos saltator (Jerdon's jumping ant) (Eukaryotes > Animals > Insects > Hymenoptera)
Projected from a reference pathway through KEGG orthologs, so not all of it need apply to this organism.

[Reaction sequence 1 (genes listed for only part of it)]
1) Palmitoyl-CoA => trans-Hexadec-2-enoyl-CoA. Palmitoyl-CoA + FAD <=> trans-Hexadec-2-enoyl-CoA + FADH2 (R01279, EC 1.3.3.6, 1.3.8.7, 1.3.8.9). Catalysed by acyl-CoA oxidase: 105190672, 105186723; acyl-CoA dehydrogenase: Mcad (105187540); very long chain acyl-CoA dehydrogenase: Acadvl (105188087).
2) trans-Hexadec-2-enoyl-CoA <=> (S)-3-Hydroxyhexadecanoyl-CoA. (S)-3-Hydroxyhexadecanoyl-CoA <=> trans-Hexadec-2-enoyl-CoA + H2O (R04738, EC 4.2.1.17). Catalysed by enoyl-CoA hydratase: Echs1 (105191417); enoyl-CoA hydratase / long-chain 3-hydroxyacyl-CoA dehydrogenase: Mtpalpha (105189285).
3) (S)-3-Hydroxyhexadecanoyl-CoA <=> 3-Oxopalmitoyl-CoA. (S)-3-Hydroxyhexadecanoyl-CoA + NAD+ <=> 3-Oxopalmitoyl-CoA + NADH + H+ (R04737, EC 1.1.1.211). Catalysed by enoyl-CoA hydratase / long-chain 3-hydroxyacyl-CoA dehydrogenase: Mtpalpha.
4) 3-Oxopalmitoyl-CoA <=> Tetradecanoyl-CoA + Acetyl-CoA. Tetradecanoyl-CoA + Acetyl-CoA <=> CoA + 3-Oxopalmitoyl-CoA (R03991, EC 2.3.1.16). Catalysed by acetyl-CoA acyltransferase 2: yip2 (105186356); acetyl-CoA acyltransferase: Mtpbeta (105182552).
5) Tetradecanoyl-CoA => trans-Tetradec-2-enoyl-CoA. Tetradecanoyl-CoA + FAD <=> trans-Tetradec-2-enoyl-CoA + FADH2 (R03990, EC 1.3.3.6, 1.3.8.7, 1.3.8.9). Catalysed by acyl-CoA oxidase: 105190672, 105186723; acyl-CoA dehydrogenase: Mcad; very long chain acyl-CoA dehydrogenase: Acadvl.
6) trans-Tetradec-2-enoyl-CoA <=> (S)-3-Hydroxytetradecanoyl-CoA. (S)-3-Hydroxytetradecanoyl-CoA <=> trans-Tetradec-2-enoyl-CoA + H2O (R04740, EC 4.2.1.17). Catalysed by enoyl-CoA hydratase: Echs1; enoyl-CoA hydratase / long-chain 3-hydroxyacyl-CoA dehydrogenase: Mtpalpha.
7) (S)-3-Hydroxytetradecanoyl-CoA <=> 3-Oxotetradecanoyl-CoA. (S)-3-Hydroxytetradecanoyl-CoA + NAD+ <=> 3-Oxotetradecanoyl-CoA + NADH (R04739, EC 1.1.1.211). Catalysed by enoyl-CoA hydratase / long-chain 3-hydroxyacyl-CoA dehydrogenase: Mtpalpha.
8) 3-Oxotetradecanoyl-CoA <=> Lauroyl-CoA + Acetyl-CoA. Lauroyl-CoA + Acetyl-CoA <=> CoA + 3-Oxotetradecanoyl-CoA (R03858, EC 2.3.1.16). Catalysed by acetyl-CoA acyltransferase 2: yip2; acetyl-CoA acyltransferase: Mtpbeta.
9) Lauroyl-CoA => 2-trans-Dodecenoyl-CoA. Lauroyl-CoA + FAD <=> 2-trans-Dodecenoyl-CoA + FADH2 (R03857, EC 1.3.3.6, 1.3.8.7). Catalysed by acyl-CoA oxidase: 105190672, 105186723; acyl-CoA dehydrogenase: Mcad.
10) 2-trans-Dodecenoyl-CoA <=> (S)-3-Hydroxydodecanoyl-CoA. (S)-3-Hydroxydodecanoyl-CoA <=> 2-trans-Dodecenoyl-CoA + H2O (R04170, EC 4.2.1.17). Catalysed by enoyl-CoA hydratase: Echs1; enoyl-CoA hydratase / long-chain 3-hydroxyacyl-CoA dehydrogenase: Mtpalpha.
11) (S)-3-Hydroxydodecanoyl-CoA <=> 3-Oxododecanoyl-CoA. (S)-3-Hydroxydodecanoyl-CoA + NAD+ <=> 3-Oxododecanoyl-CoA + NADH + H+ (R04741, EC 1.1.1.211). Catalysed by enoyl-CoA hydratase / long-chain 3-hydroxyacyl-CoA dehydrogenase: Mtpalpha.
12) 3-Oxododecanoyl-CoA <=> Decanoyl-CoA + Acetyl-CoA. Decanoyl-CoA + Acetyl-CoA <=> CoA + 3-Oxododecanoyl-CoA (R04742, EC 2.3.1.16). Catalysed by acetyl-CoA acyltransferase 2: yip2; acetyl-CoA acyltransferase: Mtpbeta.
13) Decanoyl-CoA => trans-Dec-2-enoyl-CoA. Decanoyl-CoA + FAD <=> trans-Dec-2-enoyl-CoA + FADH2 (R04754, EC 1.3.3.6, 1.3.8.7). Catalysed by acyl-CoA oxidase: 105190672, 105186723; acyl-CoA dehydrogenase: Mcad.
14) trans-Dec-2-enoyl-CoA <=> (S)-Hydroxydecanoyl-CoA. (S)-Hydroxydecanoyl-CoA <=> trans-Dec-2-enoyl-CoA + H2O (R04744, EC 4.2.1.17). Catalysed by enoyl-CoA hydratase: Echs1; enoyl-CoA hydratase / long-chain 3-hydroxyacyl-CoA dehydrogenase: Mtpalpha.
15) (S)-Hydroxydecanoyl-CoA <=> 3-Oxodecanoyl-CoA. (S)-Hydroxydecanoyl-CoA + NAD+ <=> 3-Oxodecanoyl-CoA + NADH + H+ (R04743, EC 1.1.1.211). Catalysed by enoyl-CoA hydratase / long-chain 3-hydroxyacyl-CoA dehydrogenase: Mtpalpha.
16) 3-Oxodecanoyl-CoA <=> Octanoyl-CoA + Acetyl-CoA. Octanoyl-CoA + Acetyl-CoA <=> CoA + 3-Oxodecanoyl-CoA (R03778, EC 2.3.1.16). Catalysed by acetyl-CoA acyltransferase 2: yip2; acetyl-CoA acyltransferase: Mtpbeta.
17) Octanoyl-CoA => trans-Oct-2-enoyl-CoA. Octanoyl-CoA + FAD <=> trans-Oct-2-enoyl-CoA + FADH2 (R03777, EC 1.3.3.6, 1.3.8.7). Catalysed by acyl-CoA oxidase: 105190672, 105186723; acyl-CoA dehydrogenase: Mcad.
18) trans-Oct-2-enoyl-CoA <=> (S)-3-Hydroxyoctanoyl-CoA. (S)-3-Hydroxyoctanoyl-CoA <=> trans-Oct-2-enoyl-CoA + H2O (R04746, EC 4.2.1.17). Catalysed by enoyl-CoA hydratase: Echs1; enoyl-CoA hydratase / long-chain 3-hydroxyacyl-CoA dehydrogenase: Mtpalpha.
19) (S)-3-Hydroxyoctanoyl-CoA <=> 3-Oxooctanoyl-CoA. (S)-3-Hydroxyoctanoyl-CoA + NAD+ <=> 3-Oxooctanoyl-CoA + NADH + H+ (R04745, EC 1.1.1.211). Catalysed by enoyl-CoA hydratase / long-chain 3-hydroxyacyl-CoA dehydrogenase: Mtpalpha.
20) 3-Oxooctanoyl-CoA <=> Hexanoyl-CoA + Acetyl-CoA. Hexanoyl-CoA + Acetyl-CoA <=> CoA + 3-Oxooctanoyl-CoA (R04747, EC 2.3.1.16). Catalysed by acetyl-CoA acyltransferase 2: yip2; acetyl-CoA acyltransferase: Mtpbeta.
21) Hexanoyl-CoA => trans-Hex-2-enoyl-CoA. Hexanoyl-CoA + FAD <=> trans-Hex-2-enoyl-CoA + FADH2 (R04751, EC 1.3.3.6, 1.3.8.1, 1.3.8.5, 1.3.8.7). Catalysed by acyl-CoA oxidase: 105190672, 105186723; butyryl-CoA dehydrogenase: Arc42 (105189744); acyl-CoA dehydrogenase: Mcad; short-chain 2-methylacyl-CoA dehydrogenase: 105185846, 109504503.
22) trans-Hex-2-enoyl-CoA <=> (S)-Hydroxyhexanoyl-CoA. (S)-Hydroxyhexanoyl-CoA <=> trans-Hex-2-enoyl-CoA + H2O (R04749, EC 4.2.1.17). Catalysed by enoyl-CoA hydratase: Echs1; enoyl-CoA hydratase / long-chain 3-hydroxyacyl-CoA dehydrogenase: Mtpalpha.
23) (S)-Hydroxyhexanoyl-CoA <=> 3-Oxohexanoyl-CoA. (S)-Hydroxyhexanoyl-CoA + NAD+ <=> 3-Oxohexanoyl-CoA + NADH + H+ (R04748, EC 1.1.1.211). Catalysed by enoyl-CoA hydratase / long-chain 3-hydroxyacyl-CoA dehydrogenase: Mtpalpha.
24) 3-Oxohexanoyl-CoA <=> Butanoyl-CoA + Acetyl-CoA. Acetyl-CoA + Butanoyl-CoA <=> CoA + 3-Oxohexanoyl-CoA (R01177, EC 2.3.1.16, 2.3.1.9). Catalysed by acetyl-CoA C-acetyltransferase: Acat1 (105182144), Acat2 (105188285); acetyl-CoA acyltransferase 2: yip2; acetyl-CoA acyltransferase: Mtpbeta.
25) Butanoyl-CoA => Crotonoyl-CoA. Butanoyl-CoA + FAD <=> FADH2 + Crotonoyl-CoA (R01175, EC 1.3.3.6, 1.3.8.1, 1.3.8.7). Catalysed by acyl-CoA oxidase: 105190672, 105186723; butyryl-CoA dehydrogenase: Arc42; acyl-CoA dehydrogenase: Mcad; short-chain 2-methylacyl-CoA dehydrogenase: 105185846, 109504503.
26) Crotonoyl-CoA <=> (S)-3-Hydroxybutanoyl-CoA. (S)-3-Hydroxybutanoyl-CoA <=> Crotonoyl-CoA + H2O (R03026, EC 4.2.1.17). Catalysed by enoyl-CoA hydratase: Echs1; enoyl-CoA hydratase / long-chain 3-hydroxyacyl-CoA dehydrogenase: Mtpalpha.
27) (S)-3-Hydroxybutanoyl-CoA <=> Acetoacetyl-CoA. Reaction R01975. No gene is listed for this step.
28) Acetoacetyl-CoA <=> Acetyl-CoA. 2 Acetyl-CoA <=> CoA + Acetoacetyl-CoA (R00238, EC 2.3.1.16, 2.3.1.9). Catalysed by acetyl-CoA C-acetyltransferase: Acat1, Acat2; acetyl-CoA acyltransferase 2: yip2; acetyl-CoA acyltransferase: Mtpbeta.

[Further reactions]
  Hexadecanoic acid <=> Palmitoyl-CoA. ATP + Hexadecanoic acid + CoA <=> AMP + Palmitoyl-CoA + Diphosphate (R01280, EC 6.2.1.3). Catalysed by long-chain-fatty-acid---CoA ligase: Acsl (105181105), 105192391; long-chain-fatty-acid---CoA ligase: bgm (105190254).
  L-Palmitoylcarnitine => Palmitoyl-CoA. Palmitoyl-CoA + L-Carnitine <=> CoA + L-Palmitoylcarnitine (R01923, EC 2.3.1.21). Catalysed by carnitine O-palmitoyltransferase 1, liver isoform: whd (105188995); carnitine O-palmitoyltransferase 2: CPT2 (105189856).
  Glutaryl-CoA => Crotonoyl-CoA. Glutaryl-CoA + FAD <=> FADH2 + Crotonoyl-CoA + CO2 (R02487, EC 1.3.8.6). Catalysed by glutaryl-CoA dehydrogenase: 105183580.
  cis,cis-3,6-Dodecadienoyl-CoA <=> trans,cis-Lauro-2,6-dienoyl-CoA (R04756, EC 5.3.3.8). Catalysed by Delta3-Delta2-enoyl-CoA isomerase: 105183843; Delta3-Delta2-enoyl-CoA isomerase: 105187014.
  Primary alcohol <=> Aldehyde. Primary alcohol + NAD+ <=> Aldehyde + NADH + H+ (R00623, EC 1.1.1.1). Catalysed by S-(hydroxymethyl)glutathione dehydrogenase / alcohol dehydrogenase: Fdh (105182327).
  Aldehyde <=> Fatty acid. Aldehyde + NAD+ + H2O <=> Fatty acid + NADH + H+ (R00631, EC 1.2.1.3). Catalysed by aldehyde dehydrogenase (NAD+): 105188920, 109504312; aldehyde dehydrogenase family 7 member A1: Aldh7A1 (105181543).

The pathway described above: Fatty acid degradation - Harpegnathos saltator (Jerdon's jumping ant)
KEGG pathway hst00071
Class: Metabolism > Lipid metabolism

[Modules complete in this genome]
  beta-Oxidation, acyl-CoA synthesis (M00086)
  beta-Oxidation (M00087)
